A KEGG organism pathway
Organism: Croceibacterium atlanticum (Prokaryotes > Bacteria > Alphaproteobacteria > Croceibacterium)
Derived from the reference map by orthology, which does not show that the pathway is active here.

[Reaction sequence 1]
(1) 5-Phospho-alpha-D-ribose 1-diphosphate + L-Glutamine => 5-Phosphoribosylamine. 5-Phosphoribosylamine + Diphosphate + L-Glutamate <=> L-Glutamine + 5-Phospho-alpha-D-ribose 1-diphosphate + H2O (R01072, EC 2.4.2.14). Catalysed by amidophosphoribosyltransferase: purF (WYH_00289).
(2) 5-Phosphoribosylamine => 5'-Phosphoribosylglycinamide. ATP + 5-Phosphoribosylamine + Glycine <=> ADP + Orthophosphate + 5'-Phosphoribosylglycinamide (R04144, EC 6.3.4.13). Catalysed by phosphoribosylamine---glycine ligase: purD (WYH_02248).
(3) 5'-Phosphoribosylglycinamide => 5'-Phosphoribosyl-N-formylglycinamide. 10-Formyltetrahydrofolate + 5'-Phosphoribosylglycinamide <=> Tetrahydrofolate + 5'-Phosphoribosyl-N-formylglycinamide (R04325, EC 2.1.2.2). Catalysed by phosphoribosylglycinamide formyltransferase 1: purN (WYH_01117).
(4) 5'-Phosphoribosyl-N-formylglycinamide => 2-(Formamido)-N1-(5'-phosphoribosyl)acetamidine. ATP + 5'-Phosphoribosyl-N-formylglycinamide + L-Glutamine + H2O <=> ADP + Orthophosphate + 2-(Formamido)-N1-(5'-phosphoribosyl)acetamidine + L-Glutamate (R04463, EC 6.3.5.3). Catalysed by phosphoribosylformylglycinamidine synthase subunit PurS: WYH_01054; phosphoribosylformylglycinamidine synthase subunit PurQ / glutaminase: purQ (WYH_01055); phosphoribosylformylglycinamidine synthase subunit PurL: purL (WYH_00400).
(5) 2-(Formamido)-N1-(5'-phosphoribosyl)acetamidine => Aminoimidazole ribotide. ATP + 2-(Formamido)-N1-(5'-phosphoribosyl)acetamidine <=> ADP + Orthophosphate + Aminoimidazole ribotide (R04208, EC 6.3.3.1). Catalysed by phosphoribosylformylglycinamidine cyclo-ligase: purM (WYH_01116).
(6) Aminoimidazole ribotide => 5-Carboxyamino-1-(5-phospho-D-ribosyl)imidazole. ATP + Aminoimidazole ribotide + HCO3- <=> ADP + Orthophosphate + 5-Carboxyamino-1-(5-phospho-D-ribosyl)imidazole (R07404, EC 6.3.4.18). Catalysed by 5-(carboxyamino)imidazole ribonucleotide synthase: purK (WYH_02378).
(7) 5-Carboxyamino-1-(5-phospho-D-ribosyl)imidazole <=> 1-(5-Phospho-D-ribosyl)-5-amino-4-imidazolecarboxylate (R07405, EC 5.4.99.18). Catalysed by 5-(carboxyamino)imidazole ribonucleotide mutase: purE (WYH_02379).
(8) 1-(5-Phospho-D-ribosyl)-5-amino-4-imidazolecarboxylate <=> 1-(5'-Phosphoribosyl)-5-amino-4-(N-succinocarboxamide)-imidazole. ATP + 1-(5-Phospho-D-ribosyl)-5-amino-4-imidazolecarboxylate + L-Aspartate <=> ADP + Orthophosphate + 1-(5'-Phosphoribosyl)-5-amino-4-(N-succinocarboxamide)-imidazole (R04591, EC 6.3.2.6). Catalysed by phosphoribosylaminoimidazole-succinocarboxamide synthase: purC (WYH_01052).
(9) 1-(5'-Phosphoribosyl)-5-amino-4-(N-succinocarboxamide)-imidazole <=> 1-(5'-Phosphoribosyl)-5-amino-4-imidazolecarboxamide. 1-(5'-Phosphoribosyl)-5-amino-4-(N-succinocarboxamide)-imidazole <=> Fumarate + 1-(5'-Phosphoribosyl)-5-amino-4-imidazolecarboxamide (R04559, EC 4.3.2.2). Catalysed by adenylosuccinate lyase: purB (WYH_00194).
(10) 1-(5'-Phosphoribosyl)-5-amino-4-imidazolecarboxamide => 1-(5'-Phosphoribosyl)-5-formamido-4-imidazolecarboxamide. 10-Formyltetrahydrofolate + 1-(5'-Phosphoribosyl)-5-amino-4-imidazolecarboxamide <=> Tetrahydrofolate + 1-(5'-Phosphoribosyl)-5-formamido-4-imidazolecarboxamide (R04560, EC 2.1.2.3). Catalysed by phosphoribosylaminoimidazolecarboxamide formyltransferase / IMP cyclohydrolase: purH (WYH_02177).
(11) 1-(5'-Phosphoribosyl)-5-formamido-4-imidazolecarboxamide <=> IMP. IMP + H2O <=> 1-(5'-Phosphoribosyl)-5-formamido-4-imidazolecarboxamide (R01127, EC 3.5.4.10). Catalysed by phosphoribosylaminoimidazolecarboxamide formyltransferase / IMP cyclohydrolase: purH.

[Reaction sequence 2 (genes listed for only part of it)]
(1) AMP => IMP. Reaction R00181. No gene is listed for this step.
(2) IMP => Inosine. IMP + H2O <=> Inosine + Orthophosphate (R01126, EC 3.1.3.5). Catalysed by 5'-nucleotidase: nagD (WYH_02785); 5'/3'-nucleotidase: surE (WYH_01506).
(3) From the substrate of step 1: AMP => Adenosine. AMP + H2O <=> Adenosine + Orthophosphate (R00183, EC 3.1.3.5). Catalysed by 5'-nucleotidase: nagD; 5'/3'-nucleotidase: surE.
(4) Adenosine => Inosine. Adenosine + H2O <=> Inosine + Ammonia (R01560, EC 3.5.4.4). Catalysed by purine-nucleoside/S-methyl-5'-thioadenosine phosphorylase / adenosine deaminase: yfiH (WYH_02390).
(5) Inosine <=> Hypoxanthine. Inosine + Orthophosphate <=> Hypoxanthine + alpha-D-Ribose 1-phosphate (R01863, EC 2.4.2.1). Catalysed by purine-nucleoside/S-methyl-5'-thioadenosine phosphorylase / adenosine deaminase: yfiH.
(6) Hypoxanthine => Xanthine. Hypoxanthine + NAD+ + H2O <=> Xanthine + NADH + H+ (R01768, EC 1.17.1.4). Catalysed by xanthine dehydrogenase YagR molybdenum-binding subunit: xdhA (WYH_01495); xanthine dehydrogenase YagS FAD-binding subunit: hcrB (WYH_01496); xanthine dehydrogenase YagT iron-sulfur-binding subunit: ndhS (WYH_01497).
(7) Xanthine => Urate. Xanthine + NAD+ + H2O <=> Urate + NADH + H+ (R02103, EC 1.17.1.4). Catalysed by xanthine dehydrogenase YagR molybdenum-binding subunit: xdhA; xanthine dehydrogenase YagS FAD-binding subunit: hcrB; xanthine dehydrogenase YagT iron-sulfur-binding subunit: ndhS.

[Reaction sequence 3]
(1) IMP => Xanthosine 5'-phosphate. IMP + NAD+ + H2O <=> Xanthosine 5'-phosphate + NADH + H+ (R01130, EC 1.1.1.205). Catalysed by IMP dehydrogenase: guaB_1 (WYH_00278).
(2) Xanthosine 5'-phosphate => GMP. ATP + Xanthosine 5'-phosphate + Ammonia <=> AMP + Diphosphate + GMP (R01230, EC 6.3.5.2). Catalysed by GMP synthase (glutamine-hydrolysing): guaA (WYH_02044). Alternatively: ATP + Xanthosine 5'-phosphate + L-Glutamine + H2O <=> AMP + Diphosphate + GMP + L-Glutamate (R01231, EC 6.3.5.2). Catalysed by GMP synthase (glutamine-hydrolysing): guaA.
(3) GMP <=> GDP. ATP + GMP <=> ADP + GDP (R00332, EC 2.7.4.8). Catalysed by guanylate kinase: gmk (WYH_03057).
(4) GDP <=> GTP. ATP + GDP <=> ADP + GTP (R00330, EC 2.7.4.6). Catalysed by nucleoside-diphosphate kinase: ndk (WYH_01119).

[Reaction sequence 4]
(1) IMP => N6-(1,2-Dicarboxyethyl)-AMP. GTP + IMP + L-Aspartate <=> GDP + Orthophosphate + N6-(1,2-Dicarboxyethyl)-AMP (R01135, EC 6.3.4.4). Catalysed by adenylosuccinate synthase: purA_1 (WYH_00003).
(2) N6-(1,2-Dicarboxyethyl)-AMP => AMP. N6-(1,2-Dicarboxyethyl)-AMP <=> Fumarate + AMP (R01083, EC 4.3.2.2). Catalysed by adenylosuccinate lyase: purB.
(3) AMP <=> ADP. ATP + AMP <=> 2 ADP (R00127, EC 2.7.4.3). Catalysed by adenylate kinase: adk (WYH_00100).
(4) ADP <=> ATP. ATP + NDP <=> ADP + Nucleoside triphosphate (R00331, EC 2.7.4.6). Catalysed by nucleoside-diphosphate kinase: ndk.

[Reaction sequence 5]
(1) ADP => dADP. dADP + Thioredoxin disulfide + H2O <=> Thioredoxin + ADP (R02017, EC 1.17.4.1). Catalysed by ribonucleoside-diphosphate reductase alpha chain: nrdZ (WYH_02030); ribonucleoside-diphosphate reductase beta chain: nrdB (WYH_02025).
(2) dADP <=> dATP. ATP + dADP <=> ADP + dATP (R01137, EC 2.7.4.6). Catalysed by nucleoside-diphosphate kinase: ndk.
(3) New starting compound: GDP => dGDP. dGDP + Thioredoxin disulfide + H2O <=> GDP + Thioredoxin (R02019, EC 1.17.4.1). Catalysed by ribonucleoside-diphosphate reductase alpha chain: nrdZ; ribonucleoside-diphosphate reductase beta chain: nrdB.
(4) dGDP <=> dGTP. ATP + dGDP <=> ADP + dGTP (R01857, EC 2.7.4.6). Catalysed by nucleoside-diphosphate kinase: ndk.
(5) New starting compound: CDP => dCDP. dCDP + Thioredoxin disulfide + H2O <=> Thioredoxin + CDP (R02024, EC 1.17.4.1). Catalysed by ribonucleoside-diphosphate reductase alpha chain: nrdZ; ribonucleoside-diphosphate reductase beta chain: nrdB.
(6) dCDP => dCTP. ATP + dCDP <=> ADP + dCTP (R02326, EC 2.7.4.6). Catalysed by nucleoside-diphosphate kinase: ndk.
(7) New starting compound: UDP => dUDP. dUDP + Thioredoxin disulfide + H2O <=> Thioredoxin + UDP (R02018, EC 1.17.4.1). Catalysed by ribonucleoside-diphosphate reductase alpha chain: nrdZ; ribonucleoside-diphosphate reductase beta chain: nrdB.
(8) dUDP => dUTP. ATP + dUDP <=> ADP + dUTP (R02331, EC 2.7.4.6). Catalysed by nucleoside-diphosphate kinase: ndk.

[Reaction sequence 6 (genes listed for only part of it)]
(1) GMP => Guanosine. GMP + H2O <=> Guanosine + Orthophosphate (R01227, EC 3.1.3.5). Catalysed by 5'-nucleotidase: nagD; 5'/3'-nucleotidase: surE.
(2) Guanosine <=> Guanine. Guanosine + Orthophosphate <=> Guanine + alpha-D-Ribose 1-phosphate (R02147, EC 2.4.2.1). Catalysed by purine-nucleoside/S-methyl-5'-thioadenosine phosphorylase / adenosine deaminase: yfiH.
(3) Guanine => Xanthine. Reaction R01676. No gene is listed for this step.
(4) Xanthine => Urate. Reaction R02103 (xdhA, hcrB, ndhS), as in step 7 of reaction sequence 2.

[Further reactions]
- D-Ribose 5-phosphate => 5-Phospho-alpha-D-ribose 1-diphosphate. ATP + D-Ribose 5-phosphate <=> AMP + 5-Phospho-alpha-D-ribose 1-diphosphate (R01049, EC 2.7.6.1). Catalysed by ribose-phosphate pyrophosphokinase: prs_2 (WYH_02518), prs_1 (WYH_02417).
- 1-(5'-Phosphoribosyl)-5-amino-4-imidazolecarboxamide <=> 5-Amino-4-imidazolecarboxyamide. 1-(5'-Phosphoribosyl)-5-amino-4-imidazolecarboxamide + Diphosphate <=> 5-Amino-4-imidazolecarboxyamide + 5-Phospho-alpha-D-ribose 1-diphosphate (R04378, EC 2.4.2.7). Catalysed by adenine phosphoribosyltransferase: apt (WYH_02394).
- AMP => Adenine. AMP + H2O <=> Adenine + D-Ribose 5-phosphate (R00182, EC 3.2.2.4). Catalysed by AMP nucleosidase: amn (WYH_00232).
- dAMP <=> dADP. ATP + dAMP <=> ADP + dADP (R01547, EC 2.7.4.3). Catalysed by adenylate kinase: adk.
- dAMP <=> Deoxyadenosine. dAMP + H2O <=> Deoxyadenosine + Orthophosphate (R02088, EC 3.1.3.5). Catalysed by 5'-nucleotidase: nagD; 5'/3'-nucleotidase: surE.
- AMP <=> Adenine. AMP + Diphosphate <=> Adenine + 5-Phospho-alpha-D-ribose 1-diphosphate (R00190, EC 2.4.2.7). Catalysed by adenine phosphoribosyltransferase: apt.
- Adenosine <=> Adenine. Adenosine + Orthophosphate <=> Adenine + alpha-D-Ribose 1-phosphate (R01561, EC 2.4.2.1). Catalysed by purine-nucleoside/S-methyl-5'-thioadenosine phosphorylase / adenosine deaminase: yfiH.
- Xanthosine 5'-phosphate => Xanthosine. Xanthosine 5'-phosphate + H2O <=> Xanthosine + Orthophosphate (R02719, EC 3.1.3.5). Catalysed by 5'-nucleotidase: nagD; 5'/3'-nucleotidase: surE.
- Carbamoyl phosphate => HCO3- + Ammonia. ATP + Ammonia + HCO3- <=> ADP + Carbamoyl phosphate + H2O (R00150, EC 2.7.2.2). Catalysed by carbamate kinase: arcC2 (WYH_02555).
- ATP => AMP. ATP + H2O <=> AMP + Diphosphate (R00087, EC 3.6.1.9). Catalysed by nucleoside triphosphate diphosphatase: mazG (WYH_00550).
- dGTP => dGMP. dGTP + H2O <=> dGMP + Diphosphate (R01855, EC 3.6.1.-). Catalysed by XTP/dITP diphosphohydrolase: WYH_00515.
- dGMP <=> Deoxyguanosine. dGMP + H2O <=> Deoxyguanosine + Orthophosphate (R01968, EC 3.1.3.5). Catalysed by 5'-nucleotidase: nagD; 5'/3'-nucleotidase: surE.
- dGMP <=> dGDP. ATP + dGMP <=> ADP + dGDP (R02090, EC 2.7.4.8). Catalysed by guanylate kinase: gmk.
- N6-Succino-2-amino-2'-deoxyadenylate => dZMP. N6-Succino-2-amino-2'-deoxyadenylate <=> dZMP + Fumarate (R12851, EC 4.3.2.2). Catalysed by adenylosuccinate lyase: purB.
- dZMP => dZDP. dZMP + ATP <=> dZDP + ADP (R12852, EC 2.7.4.8). Catalysed by guanylate kinase: gmk.
- dZDP => dZTP. dZDP + ATP <=> dZTP + ADP (R12853, EC 2.7.4.6). Catalysed by nucleoside-diphosphate kinase: ndk.
- dGTP => Deoxyguanosine. dGTP + H2O <=> Deoxyguanosine + Triphosphate (R01856, EC 3.1.5.1). Catalysed by dGTPase: dgt_1 (WYH_00965), dgt_2 (WYH_03027).
- GTP => GMP. GTP + H2O <=> GMP + Diphosphate (R00426, EC 3.6.1.9). Catalysed by nucleoside triphosphate diphosphatase: mazG.
- GTP => Guanosine 3'-diphosphate 5'-triphosphate. ATP + GTP <=> AMP + Guanosine 3'-diphosphate 5'-triphosphate (R00429, EC 2.7.6.5). Catalysed by GTP diphosphokinase / guanosine-3',5'-bis(diphosphate) 3'-diphosphatase: rsh (WYH_03084).
- Guanosine 3'-diphosphate 5'-triphosphate <=> Guanosine 3',5'-bis(diphosphate). Guanosine 3'-diphosphate 5'-triphosphate + H2O <=> Guanosine 3',5'-bis(diphosphate) + Orthophosphate (R03409, EC 3.6.1.11, 3.6.1.40). Catalysed by exopolyphosphatase / guanosine-5'-triphosphate,3'-diphosphate pyrophosphatase: ppx (WYH_01606), gppA (WYH_02904).
- Guanosine 3',5'-bis(diphosphate) <=> GDP. Guanosine 3',5'-bis(diphosphate) + H2O <=> GDP + Diphosphate (R00336, EC 3.1.7.2). Catalysed by GTP diphosphokinase / guanosine-3',5'-bis(diphosphate) 3'-diphosphatase: rsh.
- IDP <=> ITP. ATP + IDP <=> ADP + ITP (R00722, EC 2.7.4.6). Catalysed by nucleoside-diphosphate kinase: ndk.
- ITP => IMP. ITP + H2O <=> IMP + Diphosphate (R00720, EC 3.6.1.66). Catalysed by XTP/dITP diphosphohydrolase: WYH_00515; nucleoside triphosphate diphosphatase: mazG.
- ADP-ribose => D-Ribose 5-phosphate. ADP-ribose + H2O <=> AMP + D-Ribose 5-phosphate (R01054, EC 3.6.1.13, 3.6.1.-). Catalysed by ADP-ribose diphosphatase: nudF (WYH_01139).
- alpha-D-Ribose 1-phosphate <=> D-Ribose 5-phosphate (R01057, EC 5.4.2.2). Catalysed by phosphoglucomutase: pgm (WYH_02546).
- XTP => Xanthosine 5'-phosphate. XTP + H2O <=> Xanthosine 5'-phosphate + Diphosphate (R02720, EC 3.6.1.66). Catalysed by XTP/dITP diphosphohydrolase: WYH_00515.
- dIDP <=> dITP. ATP + dIDP <=> ADP + dITP (R03530, EC 2.7.4.6). Catalysed by nucleoside-diphosphate kinase: ndk.
- dITP => 2'-Deoxyinosine 5'-phosphate. dITP + H2O <=> 2'-Deoxyinosine 5'-phosphate + Diphosphate (R03531, EC 3.6.1.66). Catalysed by XTP/dITP diphosphohydrolase: WYH_00515.
- 3'-AMP => Adenosine. 3'-AMP + H2O <=> Adenosine + Orthophosphate (R01562, EC 3.1.3.6). Catalysed by 5'/3'-nucleotidase: surE.
- Guanosine 3'-phosphate => Guanosine. Guanosine 3'-phosphate + H2O <=> Guanosine + Orthophosphate (R02148, EC 3.1.3.6). Catalysed by 5'/3'-nucleotidase: surE.
- Sulfate => Adenylyl sulfate. ATP + Sulfate <=> Diphosphate + Adenylyl sulfate (R00529, EC 2.7.7.4). Catalysed by bifunctional enzyme CysN/CysC: cysNC (WYH_02984); sulfate adenylyltransferase subunit 2: cysD (WYH_02985).
- Adenylyl sulfate => 3'-Phosphoadenylyl sulfate. ATP + Adenylyl sulfate <=> ADP + 3'-Phosphoadenylyl sulfate (R00509, EC 2.7.1.25). Catalysed by bifunctional enzyme CysN/CysC: cysNC.

This pathway is Purine metabolism - Croceibacterium atlanticum.
KEGG pathway aay00230
Class: Metabolism > Nucleotide metabolism

[Modules complete in this genome]
- De novo purine biosynthesis, PRPP + glutamine => IMP (M00048)
- Adenine ribonucleotide biosynthesis, IMP => ADP,ATP (M00049)
- Guanine ribonucleotide biosynthesis, IMP => GDP,GTP (M00050)
- Deoxyribonucleotide biosynthesis, ADP/GDP/CDP/UDP => dATP/dGTP/dCTP/dUTP (M00053)
- PRPP biosynthesis, ribose-5P => PRPP (M00005)
- Adenine ribonucleotide degradation, AMP => Urate (M00958)
